Hexose metabolism in Paraburkholderia acidisoli

Class: Carbohydrate metabolism. Proteins placed by automatic annotation (unreviewed entries).

Member: aldose 1-epimerase (EC 5.1.3.3). Genes: FAZ98_05175 (A0A7Z2GG51)
  alpha-D-glucose = beta-D-glucose [RHEA:10264]
